Organism: Hymenobacter jejuensis. Proteins placed by automatic annotation (unreviewed entries).

Other members. Genes: FHG12_03030 (A0A5B8A5D9)

Pathway: purine nucleoside salvage (purine metabolism) in Hymenobacter jejuensis.
